Organism: Oropetium thomaeum
Source: PlantRegMap
Method: promoter scan with the factor's binding motif, no further support

Genes with the motif in their promoter (463):
Oropetium_20150105_23334 Oropetium_20150105_18957 Oropetium_20150105_09943 Oropetium_20150105_07736 Oropetium_20150105_13210 Oropetium_20150105_17604 Oropetium_20150105_13187 Oropetium_20150105_22317 Oropetium_20150105_10924 Oropetium_20150105_11491 Oropetium_20150105_24935 Oropetium_20150105_09082 Oropetium_20150105_21210 Oropetium_20150105_20849 Oropetium_20150105_17746 Oropetium_20150105_12227 Oropetium_20150105_04070 Oropetium_20150105_05923 Oropetium_20150105_11262 Oropetium_20150105_05240 Oropetium_20150105_17842 Oropetium_20150105_16460 Oropetium_20150105_05776 Oropetium_20150105_21306 Oropetium_20150105_16258
Oropetium_20150105_20312 Oropetium_20150105_02975 Oropetium_20150105_02213 Oropetium_20150105_10928 Oropetium_20150105_25788 Oropetium_20150105_02859 Oropetium_20150105_04145 Oropetium_20150105_26322 Oropetium_20150105_23283 Oropetium_20150105_23091 Oropetium_20150105_21273 Oropetium_20150105_02147 Oropetium_20150105_14180 Oropetium_20150105_07591 Oropetium_20150105_10430 Oropetium_20150105_25908 Oropetium_20150105_19619 Oropetium_20150105_17835 Oropetium_20150105_08705 Oropetium_20150105_20709 Oropetium_20150105_14811 Oropetium_20150105_04889 Oropetium_20150105_25789 Oropetium_20150105_10567 Oropetium_20150105_10661
Oropetium_20150105_15469 Oropetium_20150105_25336 Oropetium_20150105_16933 Oropetium_20150105_11440 Oropetium_20150105_00706 Oropetium_20150105_21199 Oropetium_20150105_15072 Oropetium_20150105_04984 Oropetium_20150105_16900 Oropetium_20150105_25237 Oropetium_20150105_18515 Oropetium_20150105_21517 Oropetium_20150105_08683 Oropetium_20150105_00896 Oropetium_20150105_15743 Oropetium_20150105_07243 Oropetium_20150105_22110 Oropetium_20150105_19921 Oropetium_20150105_04224 Oropetium_20150105_27560 Oropetium_20150105_23810 Oropetium_20150105_15529 Oropetium_20150105_04612 Oropetium_20150105_06079 Oropetium_20150105_06734
Oropetium_20150105_18806 Oropetium_20150105_08910 Oropetium_20150105_27471 Oropetium_20150105_11398 Oropetium_20150105_10187 Oropetium_20150105_08098 Oropetium_20150105_22090 Oropetium_20150105_16329 Oropetium_20150105_28359 Oropetium_20150105_24997 Oropetium_20150105_01779 Oropetium_20150105_09829 Oropetium_20150105_18258 Oropetium_20150105_05334 Oropetium_20150105_24084 Oropetium_20150105_25913 Oropetium_20150105_19960 Oropetium_20150105_25499 Oropetium_20150105_10927 Oropetium_20150105_14468 Oropetium_20150105_26672 Oropetium_20150105_17652 Oropetium_20150105_16776 Oropetium_20150105_17543 Oropetium_20150105_07503
Oropetium_20150105_16407 Oropetium_20150105_21713 Oropetium_20150105_16448 Oropetium_20150105_05341 Oropetium_20150105_13660 Oropetium_20150105_09256 Oropetium_20150105_04665 Oropetium_20150105_06457 Oropetium_20150105_09702 Oropetium_20150105_24628 Oropetium_20150105_10113 Oropetium_20150105_06959 Oropetium_20150105_26713 Oropetium_20150105_25914 Oropetium_20150105_12191 Oropetium_20150105_14862 Oropetium_20150105_02335 Oropetium_20150105_15568 Oropetium_20150105_13733 Oropetium_20150105_14108 Oropetium_20150105_11021 Oropetium_20150105_06336 Oropetium_20150105_24131 Oropetium_20150105_05236 Oropetium_20150105_26705
Oropetium_20150105_18664 Oropetium_20150105_19095 Oropetium_20150105_02462 Oropetium_20150105_15188 Oropetium_20150105_09567 Oropetium_20150105_15141 Oropetium_20150105_26688 Oropetium_20150105_26241 Oropetium_20150105_21299 Oropetium_20150105_02320 Oropetium_20150105_03803 Oropetium_20150105_24203 Oropetium_20150105_04930 Oropetium_20150105_15178 Oropetium_20150105_06362 Oropetium_20150105_00293 Oropetium_20150105_04761 Oropetium_20150105_22721 Oropetium_20150105_19190 Oropetium_20150105_14625 Oropetium_20150105_15843 Oropetium_20150105_03129 Oropetium_20150105_15514 Oropetium_20150105_16834 Oropetium_20150105_23364
Oropetium_20150105_18229 Oropetium_20150105_18203 Oropetium_20150105_20375 Oropetium_20150105_21511 Oropetium_20150105_14912 Oropetium_20150105_10614 Oropetium_20150105_07564 Oropetium_20150105_20037 Oropetium_20150105_16865 Oropetium_20150105_28284 Oropetium_20150105_03095 Oropetium_20150105_03217 Oropetium_20150105_25663 Oropetium_20150105_23472 Oropetium_20150105_12228 Oropetium_20150105_08800 Oropetium_20150105_25511 Oropetium_20150105_27438 Oropetium_20150105_23461 Oropetium_20150105_03423 Oropetium_20150105_01541 Oropetium_20150105_06729 Oropetium_20150105_24261 Oropetium_20150105_20897 Oropetium_20150105_16383
Oropetium_20150105_06874 Oropetium_20150105_06738 Oropetium_20150105_00797 Oropetium_20150105_01603 Oropetium_20150105_18814 Oropetium_20150105_17628 Oropetium_20150105_01254 Oropetium_20150105_13497 Oropetium_20150105_05490 Oropetium_20150105_25156 Oropetium_20150105_19018 Oropetium_20150105_06165 Oropetium_20150105_20355 Oropetium_20150105_12832 Oropetium_20150105_05058 Oropetium_20150105_16515 Oropetium_20150105_10072 Oropetium_20150105_27580 Oropetium_20150105_26455 Oropetium_20150105_25229 Oropetium_20150105_06332 Oropetium_20150105_14349 Oropetium_20150105_21506 Oropetium_20150105_04639 Oropetium_20150105_18947
Oropetium_20150105_03244 Oropetium_20150105_11393 Oropetium_20150105_26384 Oropetium_20150105_06910 Oropetium_20150105_21178 Oropetium_20150105_10985 Oropetium_20150105_09970 Oropetium_20150105_17724 Oropetium_20150105_13264 Oropetium_20150105_07964 Oropetium_20150105_24910 Oropetium_20150105_05545 Oropetium_20150105_12606 Oropetium_20150105_03280 Oropetium_20150105_03760 Oropetium_20150105_17166 Oropetium_20150105_15661 Oropetium_20150105_27063 Oropetium_20150105_11679 Oropetium_20150105_12722 Oropetium_20150105_05333 Oropetium_20150105_11126 Oropetium_20150105_11688 Oropetium_20150105_06656 Oropetium_20150105_21593
Oropetium_20150105_22195 Oropetium_20150105_14365 Oropetium_20150105_10679 Oropetium_20150105_19979 Oropetium_20150105_08511 Oropetium_20150105_02816 Oropetium_20150105_06559 Oropetium_20150105_17605 Oropetium_20150105_18642 Oropetium_20150105_14895 Oropetium_20150105_03962 Oropetium_20150105_02596 Oropetium_20150105_00329 Oropetium_20150105_24340 Oropetium_20150105_23789 Oropetium_20150105_24754 Oropetium_20150105_04049 Oropetium_20150105_09273 Oropetium_20150105_25755 Oropetium_20150105_25272 Oropetium_20150105_21196 Oropetium_20150105_23114 Oropetium_20150105_25248 Oropetium_20150105_15811 Oropetium_20150105_22187
Oropetium_20150105_25270 Oropetium_20150105_06335 Oropetium_20150105_07273 Oropetium_20150105_02429 Oropetium_20150105_14448 Oropetium_20150105_13227 Oropetium_20150105_22014 Oropetium_20150105_02830 Oropetium_20150105_20569 Oropetium_20150105_02662 Oropetium_20150105_16607 Oropetium_20150105_10089 Oropetium_20150105_02003 Oropetium_20150105_09208 Oropetium_20150105_24536 Oropetium_20150105_16496 Oropetium_20150105_10365 Oropetium_20150105_26366 Oropetium_20150105_00482 Oropetium_20150105_14466 Oropetium_20150105_07989 Oropetium_20150105_05585 Oropetium_20150105_12064 Oropetium_20150105_01358 Oropetium_20150105_08421
Oropetium_20150105_07041 Oropetium_20150105_16866 Oropetium_20150105_25479 Oropetium_20150105_21121 Oropetium_20150105_20977 Oropetium_20150105_14193 Oropetium_20150105_11738 Oropetium_20150105_25998 Oropetium_20150105_25177 Oropetium_20150105_05167 Oropetium_20150105_21890 Oropetium_20150105_14490 Oropetium_20150105_14882 Oropetium_20150105_10549 Oropetium_20150105_09642 Oropetium_20150105_05363 Oropetium_20150105_28177 Oropetium_20150105_11020 Oropetium_20150105_03879 Oropetium_20150105_10018 Oropetium_20150105_08325 Oropetium_20150105_02898 Oropetium_20150105_03632 Oropetium_20150105_17190 Oropetium_20150105_10301
Oropetium_20150105_20781 Oropetium_20150105_14256 Oropetium_20150105_22091 Oropetium_20150105_16402 Oropetium_20150105_01942 Oropetium_20150105_25884 Oropetium_20150105_11770 Oropetium_20150105_06259 Oropetium_20150105_12826 Oropetium_20150105_13987 Oropetium_20150105_17234 Oropetium_20150105_16475 Oropetium_20150105_21185 Oropetium_20150105_15485 Oropetium_20150105_05340 Oropetium_20150105_16336 Oropetium_20150105_16765 Oropetium_20150105_10134 Oropetium_20150105_17265 Oropetium_20150105_23898 Oropetium_20150105_12557 Oropetium_20150105_02724 Oropetium_20150105_15690 Oropetium_20150105_02933 Oropetium_20150105_13726
Oropetium_20150105_24798 Oropetium_20150105_24868 Oropetium_20150105_21377 Oropetium_20150105_28084 Oropetium_20150105_22202 Oropetium_20150105_27991 Oropetium_20150105_08117 Oropetium_20150105_10885 Oropetium_20150105_05364 Oropetium_20150105_14461 Oropetium_20150105_26286 Oropetium_20150105_17522 Oropetium_20150105_06661 Oropetium_20150105_26448 Oropetium_20150105_13098 Oropetium_20150105_23313 Oropetium_20150105_12610 Oropetium_20150105_04155 Oropetium_20150105_07999 Oropetium_20150105_09418 Oropetium_20150105_28234 Oropetium_20150105_17721 Oropetium_20150105_26042 Oropetium_20150105_21576 Oropetium_20150105_18844
Oropetium_20150105_12827 Oropetium_20150105_14713 Oropetium_20150105_18662 Oropetium_20150105_24265 Oropetium_20150105_12583 Oropetium_20150105_10114 Oropetium_20150105_09747 Oropetium_20150105_16876 Oropetium_20150105_04717 Oropetium_20150105_19660 Oropetium_20150105_22647 Oropetium_20150105_23564 Oropetium_20150105_18380 Oropetium_20150105_14502 Oropetium_20150105_01082 Oropetium_20150105_01576 Oropetium_20150105_09780 Oropetium_20150105_18653 Oropetium_20150105_00196 Oropetium_20150105_25566 Oropetium_20150105_00738 Oropetium_20150105_04171 Oropetium_20150105_12634 Oropetium_20150105_11742 Oropetium_20150105_26434
Oropetium_20150105_28233 Oropetium_20150105_16835 Oropetium_20150105_13470 Oropetium_20150105_00195 Oropetium_20150105_20795 Oropetium_20150105_02275 Oropetium_20150105_23355 Oropetium_20150105_21901 Oropetium_20150105_21272 Oropetium_20150105_10681 Oropetium_20150105_07113 Oropetium_20150105_02563 Oropetium_20150105_25846 Oropetium_20150105_04773 Oropetium_20150105_02677 Oropetium_20150105_22508 Oropetium_20150105_18775 Oropetium_20150105_17638 Oropetium_20150105_04327 Oropetium_20150105_04468 Oropetium_20150105_22720 Oropetium_20150105_17742 Oropetium_20150105_09872 Oropetium_20150105_23808 Oropetium_20150105_04693
Oropetium_20150105_11634 Oropetium_20150105_04813 Oropetium_20150105_10073 Oropetium_20150105_27992 Oropetium_20150105_23365 Oropetium_20150105_06471 Oropetium_20150105_11157 Oropetium_20150105_27313 Oropetium_20150105_22109 Oropetium_20150105_15055 Oropetium_20150105_26809 Oropetium_20150105_20139 Oropetium_20150105_00089 Oropetium_20150105_07176 Oropetium_20150105_26111 Oropetium_20150105_26704 Oropetium_20150105_08539 Oropetium_20150105_08644 Oropetium_20150105_22139 Oropetium_20150105_18354 Oropetium_20150105_23980 Oropetium_20150105_13338 Oropetium_20150105_27654 Oropetium_20150105_01219 Oropetium_20150105_15464
Oropetium_20150105_06333 Oropetium_20150105_09216 Oropetium_20150105_01706 Oropetium_20150105_02049 Oropetium_20150105_18833 Oropetium_20150105_08693 Oropetium_20150105_26959 Oropetium_20150105_26729 Oropetium_20150105_16243 Oropetium_20150105_01982 Oropetium_20150105_11558 Oropetium_20150105_11536 Oropetium_20150105_10327 Oropetium_20150105_10216 Oropetium_20150105_13685 Oropetium_20150105_12314 Oropetium_20150105_21813 Oropetium_20150105_12534 Oropetium_20150105_08728 Oropetium_20150105_00763 Oropetium_20150105_10241 Oropetium_20150105_19978 Oropetium_20150105_24225 Oropetium_20150105_01460 Oropetium_20150105_19172
Oropetium_20150105_22507 Oropetium_20150105_23188 Oropetium_20150105_26636 Oropetium_20150105_01111 Oropetium_20150105_12519 Oropetium_20150105_03291 Oropetium_20150105_07569 Oropetium_20150105_14157 Oropetium_20150105_05850 Oropetium_20150105_24827 Oropetium_20150105_06331 Oropetium_20150105_10085 Oropetium_20150105_09385

Regulon: Oropetium_20150105_03850 targets
